Photobacterium_phosphoreum_S22_bc18__testmultiplegenomes.RAST.fbamodel (TheMEMOLab/SalmonMicrobialGenomeAtlas_SMGA): Nitrogen metabolism
Organism: Photobacterium phosphoreum
6 reactions and 9 genes.
The model file names no subsystems; reactions are grouped by the subsystem or pathway that their identifiers have in BiGG, VMH, KEGG or MetaCyc, so a group may be only a fragment of its pathway.

reaction | equation | compartment | EC | gene rule | PMID
nitrous oxide NAD plus oxidoreductase | NADH + H+ + 2 NO -> H2O + NAD + Nitrous oxide | cytosol_0 | 1.7.1.14 | Photobacterium_phosphoreum_S22_bc18__testmultiplegenomes.RAST.CDS.4281 | -
ammonium-hydroxide:NADP+ oxidoreductase | 3 NADH + 5 H+ + Nitrite -> 2 H2O + 3 NAD + NH3 | cytosol_0 | 1.6.6.-, 1.7.1.15, 1.7.1.4 | Photobacterium_phosphoreum_S22_bc18__testmultiplegenomes.RAST.CDS.381 and (Photobacterium_phosphoreum_S22_bc18__testmultiplegenomes.RAST.CDS.385 or Photobacterium_phosphoreum_S22_bc18__testmultiplegenomes.RAST.CDS.1434) and (Photobacterium_phosphoreum_S22_bc18__testmultiplegenomes.RAST.CDS.384 or Photobacterium_phosphoreum_S22_bc18__testmultiplegenomes.RAST.CDS.1433) | -
carbonate hydro lyase carbon dioxide forming | H+ + H2CO3 <-> H2O + CO2 | cytosol_0 | 4.2.1.1 | Photobacterium_phosphoreum_S22_bc18__testmultiplegenomes.RAST.CDS.2189 or Photobacterium_phosphoreum_S22_bc18__testmultiplegenomes.RAST.CDS.2802 | -
Nitrite reductase NADPH | 3 NADPH + 5 H+ + Nitrite -> 2 H2O + 3 NADP + NH3 | cytosol_0 | 1.7.1.4 | (Photobacterium_phosphoreum_S22_bc18__testmultiplegenomes.RAST.CDS.385 or Photobacterium_phosphoreum_S22_bc18__testmultiplegenomes.RAST.CDS.1434) or (Photobacterium_phosphoreum_S22_bc18__testmultiplegenomes.RAST.CDS.1433 or Photobacterium_phosphoreum_S22_bc18__testmultiplegenomes.RAST.CDS.384) | -
carbamate hydro-lyase | 2 H+ + Carbamate -> CO2 + NH3 | cytosol_0 | 3.5.1.110, 4.2.1.104 | unknown gene | -
ammonia NAD plus oxidoreductase | H2O + NAD + NH3 <-> NADH + 2 H+ + Hydroxylamine | cytosol_0 | 1.7.1.10, 1.7.99.1 | Photobacterium_phosphoreum_S22_bc18__testmultiplegenomes.RAST.CDS.4100 | -

Genes: Photobacterium_phosphoreum_S22_bc18__testmultiplegenomes.RAST.CDS.4281, Photobacterium_phosphoreum_S22_bc18__testmultiplegenomes.RAST.CDS.381, Photobacterium_phosphoreum_S22_bc18__testmultiplegenomes.RAST.CDS.385, Photobacterium_phosphoreum_S22_bc18__testmultiplegenomes.RAST.CDS.1434, Photobacterium_phosphoreum_S22_bc18__testmultiplegenomes.RAST.CDS.384, Photobacterium_phosphoreum_S22_bc18__testmultiplegenomes.RAST.CDS.1433, Photobacterium_phosphoreum_S22_bc18__testmultiplegenomes.RAST.CDS.2189, Photobacterium_phosphoreum_S22_bc18__testmultiplegenomes.RAST.CDS.2802, Photobacterium_phosphoreum_S22_bc18__testmultiplegenomes.RAST.CDS.4100